MapMan bin: Protein homeostasis > ubiquitin-proteasome system > 26S proteasome > 20S core particle > beta-type components > component beta type-2
Species: Ananas comosus
Database: MapMan bin assignment (PLAZA 5.0)
Identifier: 19.2.5.1.2.2
Parent bin: Protein homeostasis > ubiquitin-proteasome system > 26S proteasome > 20S core particle > beta-type components

Genes assigned to this bin (2):
- LOC109719836 (proteasome subunit beta type-7-A-like)
- Aco021328
